GMP biosynthesis in Anaerobacterium chartisolvens

Class: Purine metabolism. Proteins placed by automatic annotation (unreviewed entries).

Sub-pathway: GMP from XMP (L-Gln route)
Step 1 of 1: GMP synthase (glutamine-hydrolyzing) (EC 6.3.5.2). Genes: guaA (DFR58_13045, A0A369ALW0)
  XMP + L-glutamine + ATP + H2O = GMP + L-glutamate + AMP + diphosphate + 2 H(+) [RHEA:11680]
